Organism: Mus musculus
Source: Rat Genome Database disease ontology annotations
Evidence codes: ISO sequence orthology

Genes annotated directly (1):
- Plpbp (pyridoxal phosphate binding protein): ISO from OMIM; ISO from ClinVar PMID:16199547

Disease: early-onset vitamin B6-dependent epilepsy 1
A pyridoxine-dependent epilepsy that has material basis in homozygous or compound heterozygous mutation in the PLPBP gene on chromosome 8p11.23.
Identifier: DOID:0080769
Synonyms: EPEO1; EPILEPSY, EARLY-ONSET, 1, VITAMIN B6-DEPENDENT; EPVB6D; PDE-PLPBP; PLPBP-RELATED CONDITION
Parent terms: is a pyridoxine-dependent epilepsy
